Menaquinone biosynthesis in Plantactinospora BB1

Genome GCF_003030385.1 (Actinomycetota); 7 of 12 orthologous groups present.

- MenH, 2-succinyl-6-hydroxy-2,4-cyclohexadiene-1-carboxylate synthase (COG0596; EC 4.2.99.20): C6W10_RS00660 (WP_107255867.1, 292 aa), C6W10_RS03040 (WP_107256325.1, 272 aa), C6W10_RS03545 (WP_107256487.1, 283 aa), C6W10_RS03550 (WP_107256488.1, 254 aa), C6W10_RS03895 (WP_234361603.1, 289 aa), C6W10_RS06040 (WP_107257187.1, 309 aa), C6W10_RS07235 (WP_107257379.1, 299 aa), C6W10_RS08490 (WP_107257589.1, 294 aa), C6W10_RS09335 (WP_234361677.1, 296 aa), C6W10_RS12775 (WP_107258257.1, 386 aa), C6W10_RS13190 (WP_107258326.1, 295 aa), C6W10_RS13445 (WP_234361742.1, 307 aa), C6W10_RS14170 (WP_234359523.1, 237 aa), C6W10_RS15365 (WP_107258671.1, 506 aa), C6W10_RS15935 (WP_107258757.1, 400 aa), C6W10_RS16625 (WP_234361799.1, 303 aa), C6W10_RS16840 (WP_107258898.1, 228 aa), C6W10_RS17125 (WP_107264024.1, 405 aa), C6W10_RS20300 (WP_107259595.1, 269 aa), C6W10_RS20790 (WP_107259741.1, 276 aa), C6W10_RS21155 (WP_107259860.1, 273 aa), C6W10_RS21845 (WP_107260067.1, 325 aa), C6W10_RS21875 (WP_107260073.1, 296 aa), C6W10_RS22975 (WP_107260402.1, 349 aa), C6W10_RS23845 (WP_107260664.1, 472 aa), C6W10_RS24260 (WP_107264245.1, 352 aa), C6W10_RS24850 (WP_107260947.1, 396 aa), C6W10_RS25210 (WP_107261068.1, 321 aa), C6W10_RS25935 (WP_107261298.1, 279 aa), C6W10_RS27320 (WP_107261728.1, 292 aa), C6W10_RS27530 (WP_107264338.1, 334 aa), C6W10_RS27725 (WP_107261855.1, 361 aa), C6W10_RS28770 (WP_107262209.1, 313 aa), C6W10_RS29655 (WP_107262427.1, 266 aa), C6W10_RS30445 (WP_107262539.1, 263 aa), C6W10_RS31545 (WP_107262723.1, 270 aa), C6W10_RS31645 (WP_234361495.1, 383 aa), C6W10_RS32115 (WP_107262817.1, 253 aa), C6W10_RS33160 (WP_107262988.1, 400 aa), C6W10_RS34605 (WP_107263210.1, 262 aa), C6W10_RS38805 (WP_107261708.1, 246 aa)
  5-enolpyruvoyl-6-hydroxy-2-succinyl-cyclohex-3-ene-1-carboxylate = (1R,6R)-6-hydroxy-2-succinyl-cyclohexa-2,4-diene-1-carboxylate + pyruvate
- MenE/FadK, O-succinylbenzoic acid-CoA ligase (COG0318; EC 6.2.1.26): C6W10_RS00820 (WP_159104400.1, 1777 aa), C6W10_RS03795 (WP_107256566.1, 465 aa), C6W10_RS05890 (WP_107257164.1, 598 aa), C6W10_RS05970 (WP_159104484.1, 616 aa), C6W10_RS08870 (WP_234361671.1, 558 aa), C6W10_RS19890 (WP_107259453.1, 589 aa), C6W10_RS19985 (WP_107259485.1, 542 aa), C6W10_RS21130 (WP_107259851.1, 569 aa), C6W10_RS21535 (WP_159104699.1, 538 aa), C6W10_RS21735 (WP_107260027.1, 474 aa), C6W10_RS28995 (WP_107262276.1, 548 aa), C6W10_RS30995 (WP_107262633.1, 529 aa), C6W10_RS35920 (WP_107263415.1, 479 aa), C6W10_RS35945 (WP_107263420.1, 2571 aa), C6W10_RS35980 (WP_107263427.1, 987 aa), C6W10_RS35985 (WP_107263428.1, 611 aa), C6W10_RS39575 (WP_107263504.1, 323 aa)
  2-succinylbenzoate + ATP + CoA = 2-succinylbenzoyl-CoA + AMP + diphosphate
- FadM, 1,4-dihydroxy-2-naphthoyl-CoA hydrolase (COG0824; EC 3.1.2.28): C6W10_RS12750 (WP_107263896.1, 147 aa), C6W10_RS15865 (WP_107258746.1, 156 aa), C6W10_RS21530 (WP_107259966.1, 136 aa), C6W10_RS35430 (WP_234361535.1, 167 aa)
  1,4-dihydroxy-2-naphthoyl-CoA + H2O = 1,4-dihydroxy-2-naphthoate + CoA + H(+)
- MqnA, Chorismate dehydratase (COG1427; EC 4.2.1.151): C6W10_RS28525 (WP_199854091.1, 283 aa)
  chorismate = 3-[(1-carboxyvinyl)-oxy]benzoate + H2O
- Add, 6-amino-6-deoxyfutalosine deaminase (COG1816; EC 3.5.4.40): C6W10_RS09635 (WP_107257774.1, 359 aa), C6W10_RS32550 (WP_107262889.1, 347 aa), C6W10_RS32995 (WP_107262960.1, 347 aa)
  6-amino-6-deoxyfutalosine + H2O + H(+) = futalosine + NH4(+)
- MtnN, Futalosine hydrolase (COG0775; EC 3.2.2.26): C6W10_RS29145 (WP_107262323.1, 214 aa)
  futalosine + H2O = dehypoxanthine futalosine + hypoxanthine
- MqnD, 1,4-dihydroxy-6-naphtoate synthase (COG2107; EC 4.1.-.-): C6W10_RS29135 (WP_107262319.1, 289 aa)
Not found in this genome: MenF (COG1169), MenD (COG1165), MenC (COG1441), MenB (COG0447), MenA (COG1575)
